Pathway: Homologous recombination - Berryella wangjianweii
KEGG pathway bwa03440
Organism: Berryella wangjianweii (Prokaryotes > Bacteria > Actinomycetota > Berryella)
Projected from a reference pathway through KEGG orthologs, so not all of it need apply to this organism.
Class: Genetic Information Processing > Replication and repair

Homologous recombination (HR) is essential for the accurate repair of DNA double-strand breaks (DSBs), potentially lethal lesions. HR takes place in the late S-G2 phase of the cell cycle and involves the generation of a single-stranded region of DNA, followed by strand invasion, formation of a Holliday junction, DNA synthesis using the intact strand as a template, branch migration and resolution. It is investigated that RecA/Rad51 family proteins play a central role. The breast cancer susceptibility protein Brca2 and the RecQ helicase BLM (Bloom syndrome mutated) are tumor suppressors that maintain genome integrity, at least in part, through HR.

Genes:
* recJ (HLV38_03725): single-stranded-DNA-specific exonuclease RecJ [K07462; EC 3.1.-.-]
* HLV38_05230: single-stranded DNA-binding protein [K03111]
* recF (HLV38_05320): DNA replication and repair protein RecF [K03629]
* recO (HLV38_01760): DNA repair protein RecO [K03584]
* recR (HLV38_06495): recombination protein RecR [K06187]
* recA (HLV38_01695): recombinase RecA [K03553]
* polA (HLV38_00105): DNA polymerase I [K02335; EC 2.7.7.7]
* ruvA (HLV38_06195): Holliday junction branch migration protein RuvA [K03550]
* ruvB (HLV38_06200): Holliday junction branch migration DNA helicase RuvB [K03551; EC 5.6.2.4]
* ruvC (HLV38_06190): crossover junction endodeoxyribonuclease RuvC [K01159; EC 3.1.21.10]
* HLV38_00625: ATP-dependent DNA helicase RecG [K03655; EC 5.6.2.4]
* dnaE (HLV38_04130): DNA polymerase III subunit alpha [K02337; EC 2.7.7.7]
* dnaN (HLV38_05325): DNA polymerase III subunit beta [K02338; EC 2.7.7.7]
* dnaX (HLV38_06485): DNA polymerase III subunit gamma/tau [K02343; EC 2.7.7.7]
* holA (HLV38_01830): DNA polymerase III subunit delta [K02340; EC 2.7.7.7]
* HLV38_03030: DNA polymerase III subunit delta' [K02341; EC 2.7.7.7]
* HLV38_05395: ATP-dependent DNA helicase [K02342; EC 2.7.7.7]
* priA (HLV38_06950): primosomal protein N' [K04066; EC 5.6.2.4]
